Biotin biosynthesis in Schizosaccharomyces cryophilus OY26

Class: Cofactor biosynthesis. Proteins placed by automatic annotation (unreviewed entries).

Sub-pathway: biotin from 7,8-diaminononanoate
Step 1 of 2. Genes: SPOG_01474 (S9VTU5)
  (7R,8S)-8-amino-7-(carboxyamino)nonanoate + ATP = (4R,5S)-dethiobiotin + ADP + phosphate + H(+) [RHEA:63684]

Not placed at a step:
Other members. Genes: SPOG_01473 (S9VNN7), SPOG_03529 (S9VVE0)
